Pathway: Monobactam biosynthesis - Podospora anserina
KEGG pathway pan00261
Organism: Podospora anserina (Eukaryotes > Fungi > Ascomycetes > Sordariomycetes)
The steps and any description are KEGG's general ones. This genome's genes are matched to them by orthology.
Class: Metabolism > Biosynthesis of other secondary metabolites

## Reactions
  L-Aspartate => 4-Phospho-L-aspartate. ATP + L-Aspartate <=> ADP + 4-Phospho-L-aspartate (R00480, EC 2.7.2.4). Catalysed by aspartate kinase: PODANSg8818.
  Sulfate => Adenylyl sulfate. ATP + Sulfate <=> Diphosphate + Adenylyl sulfate (R00529, EC 2.7.7.4). Catalysed by sulfate adenylyltransferase: PODANSg4524.

## Other genes on the map
  PODANSg3968: hypothetical protein [K00133; EC 1.2.1.11]
